Organism: Domibacillus epiphyticus. Proteins placed by automatic annotation (unreviewed entries).

Sub-pathway: chorismate from D-erythrose 4-phosphate and phosphoenolpyruvate
Step 2 of 7: 3-dehydroquinate synthase (EC 4.2.3.4). Genes: aroB (BTO28_14995, A0A1V2A4C9)
  7-phospho-2-dehydro-3-deoxy-D-arabino-heptonate = 3-dehydroquinate + phosphate [RHEA:21968]
Step 3 of 7: 3-dehydroquinate dehydratase (EC 4.2.1.10). Genes: aroQ (BTO28_07085, A0A1V2A9M1)
  3-dehydroquinate = 3-dehydroshikimate + H2O [RHEA:21096]
Step 4 of 7: shikimate dehydrogenase (NADP(+)) (EC 1.1.1.25). Genes: aroE (BTO28_06610, A0A1V2A9U0)
  shikimate + NADP(+) = 3-dehydroshikimate + NADPH + H(+) [RHEA:17737]
Step 5 of 7: shikimate kinase (EC 2.7.1.71). Genes: aroK (BTO28_12210, A0A1V2A6A4)
  shikimate + ATP = 3-phosphoshikimate + ADP + H(+) [RHEA:13121]
Step 6 of 7: 3-phosphoshikimate 1-carboxyvinyltransferase (EC 2.5.1.19). Genes: aroA (BTO28_14975, A0A1V2A4J8)
  3-phosphoshikimate + phosphoenolpyruvate = 5-O-(1-carboxyvinyl)-3-phosphoshikimate + phosphate [RHEA:21256]
Step 7 of 7: chorismate synthase (EC 4.2.3.5). Genes: aroC (BTO28_15000, A0A1V2A4S9)
  5-O-(1-carboxyvinyl)-3-phosphoshikimate = chorismate + phosphate [RHEA:21020]

Pathway: chorismate biosynthesis (metabolic intermediate biosynthesis) in Domibacillus epiphyticus.
